# Butanoate metabolism - Hyperoodon ampullatus (northern bottlenose whale)
KEGG pathway hamp00650
Organism: Hyperoodon ampullatus (northern bottlenose whale)
Projected from a reference pathway through KEGG orthologs, so not all of it need apply to this organism.
Only part of this genome's gene assignments is listed here.
Class: Metabolism > Carbohydrate metabolism

Reactions
  L-Glutamate => 4-Aminobutanoate. L-Glutamate <=> 4-Aminobutanoate + CO2 (R00261, EC 4.1.1.15). Catalysed by glutamate decarboxylase: GAD2 (307050558), GAD1 (307057367).
  Acetoacetate <=> Acetoacetyl-CoA. Succinyl-CoA + Acetoacetate <=> Succinate + Acetoacetyl-CoA (R00410, EC 2.8.3.5). Catalysed by 3-oxoacid CoA-transferase: OXCT1 (307052501).
  Butanoic acid => Butanoyl-CoA. ATP + Butanoic acid + CoA <=> AMP + Diphosphate + Butanoyl-CoA (R01176, EC 6.2.1.2). Catalysed by medium-chain acyl-CoA ligase / lipoate-activating enzyme: LOC307062589 (307062589), LOC307063319 (307063319).
  Crotonoyl-CoA <=> (S)-3-Hydroxybutanoyl-CoA. (S)-3-Hydroxybutanoyl-CoA <=> Crotonoyl-CoA + H2O (R03026, EC 4.2.1.17). Catalysed by enoyl-CoA hydratase: ECHS1 (307062521); enoyl-CoA hydratase / 3-hydroxyacyl-CoA dehydrogenase / 3,2-trans-enoyl-CoA isomerase: EHHADH (307053596); enoyl-CoA hydratase / long-chain 3-hydroxyacyl-CoA dehydrogenase: HADHA (307064524).
  (S)-3-Hydroxybutanoyl-CoA <=> Acetoacetyl-CoA. (S)-3-Hydroxybutanoyl-CoA + NAD+ <=> Acetoacetyl-CoA + NADH + H+ (R01975, EC 1.1.1.35). Catalysed by enoyl-CoA hydratase / 3-hydroxyacyl-CoA dehydrogenase / 3,2-trans-enoyl-CoA isomerase: EHHADH.
